phenylpropanoid biosynthesis, initial reactions

Organism: Capsella grandiflora
Source: CgrandifloraCyc enzyme list, placed on PMN pathways by enzyme name (computationally predicted pathway/genome database)

Identifier: PWY1F-467
Pathway class: Cinnamate Biosynthesis
Part of: superpathway of scopolin and esculin biosynthesis
Linked pathways: 4-coumarate -> free phenylpropanoid acid biosynthesis -> phenylpropanoid biosynthesis -> flavonoid biosynthesis
Evidence in the reference record: experimental
References: PMID 15276452, 9449848, 9235908

Summary (from the reference record of this pathway):
The enzyme catalyzing the reaction from phenylalanin to trans-cinnamate, i.e. phenylalanine ammonia-lyase (PAL) has been characterized in Arabidopsis thaliana [PMID 15276452]. The next step is catalyzed by a cytochrome P450 dependent monooxygenase, i.e. cinnamate-4-hydroxylase that has been found together with its corresponding reductase in Arabidopsis. Its molecular function has been confirmed as recombinant proteins in yeast [PMID 9449848] [PMID 9235908]. Coumarate is a branching compound that gives rise to a variety of secondary compounds such as flavonoids, stilbenes and lignin.

Steps:
1. L-phenylalanine => trans-cinnamate + ammonium (EC 4.3.1.25, 4.3.1.24; PHENYLALANINE-AMMONIA-LYASE-RXN)
   enzyme: phenylalanine ammonia-lyase, encoded by Cagra.0666s0041, Cagra.0834s0049, Cagra.0612s0051
2. H+ + trans-cinnamate + dioxygen + NADPH => H2O + NADP+ + 4-coumarate (EC 1.14.13.11; TRANS-CINNAMATE-4-MONOOXYGENASE-RXN)
   enzyme: cinnamate 4-hydroxylase, encoded by Cagra.0567s0013

Genes (4): Cagra.0666s0041, Cagra.0834s0049, Cagra.0612s0051, Cagra.0567s0013
